# Cell cycle organisation > cytokinesis > cell-plate formation > phragmoplastin-interacting factor (PHIP1)

Organism: Glycine max
Source: MapMan bin assignment (PLAZA 5.0)

Genes assigned to this bin (2):
- Glyma.20G098800
- LOC100817668 (28 kDa ribonucleoprotein, chloroplastic)

Identifier: 13.4.2.7
Parent bin: Cell cycle organisation > cytokinesis > cell-plate formation
